Organism: Lotus japonicus
Source: MapMan bin assignment (PLAZA 5.0)

Genes assigned to this bin (1):
- Lj3g0009157

MapMan bin: Cell cycle organisation > mitosis and meiosis > meiotic recombination > meiotic crossover > FANCM-MHF DNA remodeling complex > DNA translocase component FANCM
Identifier: 13.3.5.5.4.1
Parent bin: Cell cycle organisation > mitosis and meiosis > meiotic recombination > meiotic crossover > FANCM-MHF DNA remodeling complex
